# Arginine and proline metabolism - Mesotoga infera
KEGG pathway minf00330
Organism: Mesotoga infera (Prokaryotes > Bacteria > Thermotogota > Mesotoga)
Projected from a reference pathway through KEGG orthologs, so not all of it need apply to this organism.
Class: Metabolism > Amino acid metabolism

[Proline biosynthesis, glutamate => proline (module M00015, complete in this genome)]
(1) L-Glutamate => L-Glutamyl 5-phosphate. ATP + L-Glutamate <=> ADP + L-Glutamyl 5-phosphate (R00239, EC 2.7.2.11). Catalysed by glutamate 5-kinase: proB (MESINF_2522).
(2) L-Glutamyl 5-phosphate => L-Glutamate 5-semialdehyde. L-Glutamate 5-semialdehyde + Orthophosphate + NADP+ <=> L-Glutamyl 5-phosphate + NADPH + H+ (R03313, EC 1.2.1.41). Catalysed by glutamate-5-semialdehyde dehydrogenase: proA (MESINF_2523).
(3) L-Glutamate 5-semialdehyde <=> (S)-1-Pyrroline-5-carboxylate. L-Glutamate 5-semialdehyde <=> (S)-1-Pyrroline-5-carboxylate + H2O (R03314). Non-enzymatic.
(4) (S)-1-Pyrroline-5-carboxylate <=> L-Proline. L-Proline + NADP+ <=> (S)-1-Pyrroline-5-carboxylate + NADPH + H+ (R01251, EC 1.5.1.2). Catalysed by pyrroline-5-carboxylate reductase: MESINF_2524.

[Polyamine biosynthesis, arginine => agmatine => putrescine => spermidine (module M00133, partly present)]
(1) L-Arginine => Agmatine. L-Arginine <=> Agmatine + CO2 (R00566, EC 4.1.1.19). Catalysed by arginine decarboxylase: MESINF_2556.
(2) Agmatine => Putrescine. Reaction R01157. No gene is listed for this step.
(3) New starting compound: S-Adenosyl-L-methionine => S-Adenosylmethioninamine. Reaction R00178. No gene is listed for this step.
(4) S-Adenosylmethioninamine + Putrescine => Spermidine. S-Adenosylmethioninamine + Putrescine <=> 5'-Methylthioadenosine + Spermidine (R01920, EC 2.5.1.16). Catalysed by spermidine synthase: speE (MESINF_0221).

[Further reactions]
* (S)-1-Pyrroline-5-carboxylate <=> L-Proline. L-Proline + NAD+ <=> (S)-1-Pyrroline-5-carboxylate + NADH + H+ (R01248, EC 1.5.1.2). Catalysed by pyrroline-5-carboxylate reductase: MESINF_2524.
* L-Glutamate 5-semialdehyde => L-Glutamate. L-Glutamate 5-semialdehyde + NADP+ + H2O <=> L-Glutamate + NADPH + H+ (R13148, EC 1.2.1.88). Catalysed by 1-pyrroline-5-carboxylate dehydrogenase: rocA (MESINF_0752).
* L-Ornithine => Putrescine. L-Ornithine <=> Putrescine + CO2 (R00670, EC 4.1.1.17). Catalysed by ornithine decarboxylase: MESINF_1714.
* 4-Guanidinobutanamide => 4-Guanidinobutanoate. 4-Guanidinobutanamide + H2O <=> 4-Guanidinobutanoate + Ammonia (R03180, EC 3.5.1.4). Catalysed by amidase: MESINF_0770.
* Putrescine => N-Acetylputrescine. Acetyl-CoA + Putrescine <=> CoA + N-Acetylputrescine (R01154, EC 2.3.1.57). Catalysed by diamine N-acetyltransferase: MESINF_2628.
* L-Glutamate 5-semialdehyde => L-Glutamate. L-Glutamate 5-semialdehyde + NAD+ + H2O <=> L-Glutamate + NADH + H+ (R00245, EC 1.2.1.88). Catalysed by 1-pyrroline-5-carboxylate dehydrogenase: rocA.
* (S)-1-Pyrroline-5-carboxylate => L-Glutamate. (S)-1-Pyrroline-5-carboxylate + NAD+ + 2 H2O <=> L-Glutamate + NADH + H+ (R00707, EC 1.2.1.88). Catalysed by 1-pyrroline-5-carboxylate dehydrogenase: rocA.
* L-1-Pyrroline-3-hydroxy-5-carboxylate => Hydroxyproline. Hydroxyproline + NAD+ <=> L-1-Pyrroline-3-hydroxy-5-carboxylate + NADH + H+ (R03291, EC 1.5.1.2). Catalysed by pyrroline-5-carboxylate reductase: MESINF_2524.
* L-1-Pyrroline-3-hydroxy-5-carboxylate => Hydroxyproline. Hydroxyproline + NADP+ <=> L-1-Pyrroline-3-hydroxy-5-carboxylate + NADPH + H+ (R03293, EC 1.5.1.2). Catalysed by pyrroline-5-carboxylate reductase: MESINF_2524.
* L-4-Hydroxyglutamate semialdehyde => L-erythro-4-Hydroxyglutamate. L-erythro-4-Hydroxyglutamate + NADH + H+ <=> L-4-Hydroxyglutamate semialdehyde + NAD+ + H2O (R05051, EC 1.2.1.88). Catalysed by 1-pyrroline-5-carboxylate dehydrogenase: rocA.
* L-erythro-4-Hydroxyglutamate => (4R)-4-Hydroxy-2-oxoglutarate. L-erythro-4-Hydroxyglutamate + 2-Oxoglutarate <=> (4R)-4-Hydroxy-2-oxoglutarate + L-Glutamate (R05052, EC 2.6.1.1). Catalysed by aspartate aminotransferase: aspC (MESINF_0376).
* L-erythro-4-Hydroxyglutamate => (4R)-4-Hydroxy-2-oxoglutarate. D-Aspartate + (4R)-4-Hydroxy-2-oxoglutarate <=> Oxaloacetate + L-erythro-4-Hydroxyglutamate (R05053, EC 2.6.1.21). Catalysed by D-alanine transaminase: MESINF_0551.
* L-1-Pyrroline-3-hydroxy-5-carboxylate => L-erythro-4-Hydroxyglutamate. L-1-Pyrroline-3-hydroxy-5-carboxylate + NAD+ + 2 H2O <=> L-erythro-4-Hydroxyglutamate + NADH + H+ (R04444, EC 1.2.1.88). Catalysed by 1-pyrroline-5-carboxylate dehydrogenase: rocA.
* L-1-Pyrroline-3-hydroxy-5-carboxylate => L-erythro-4-Hydroxyglutamate. L-1-Pyrroline-3-hydroxy-5-carboxylate + NADP+ + 2 H2O <=> L-erythro-4-Hydroxyglutamate + NADPH + H+ (R04445, EC 1.2.1.88). Catalysed by 1-pyrroline-5-carboxylate dehydrogenase: rocA.
* D-Proline => 5-Aminopentanoate. 5-Aminopentanoate <=> D-Proline (R02825, EC 1.4.1.12). Catalysed by 2,4-diaminopentanoate dehydrogenase: MESINF_2284.
* Peptide => L-Proline. Peptide + H2O <=> L-Proline + Peptide (R00135, EC 3.4.11.5). Catalysed by proline iminopeptidase: pip (MESINF_2364).

[Modules complete in this genome]
* Proline biosynthesis, glutamate => proline (M00015)
